UMP biosynthesis via salvage pathway in Streptomyces apricus

Class: Pyrimidine metabolism. Proteins placed by automatic annotation (unreviewed entries).

Sub-pathway: UMP from uracil
Step 1 of 1: uracil phosphoribosyltransferase (EC 2.4.2.9). Genes: upp (FGF04_19480, A0A5B0AUT5)
  UMP + diphosphate = 5-phospho-alpha-D-ribose 1-diphosphate + uracil [RHEA:13017]
